Mycolic acid biosynthesis - Chryseotalea sp. WA131a
KEGG pathway chrw00074
Organism: Chryseotalea sp. WA131a (Prokaryotes > Bacteria > Bacteroidota > Chryseotalea)
Projected from a reference pathway through KEGG orthologs, so not all of it need apply to this organism.
Only part of this genome's gene assignments is listed here.
Class: Metabolism > Lipid metabolism

## Reactions
* Malonyl-CoA + Acyl-carrier protein => Malonyl-[acyl-carrier protein]. Malonyl-CoA + Acyl-carrier protein <=> CoA + Malonyl-[acyl-carrier protein] (R01626, EC 2.3.1.39). Catalysed by [acyl-carrier-protein] S-malonyltransferase: fabD (KA713_19415).
